Nitrogen metabolism - Brevibacillus choshinensis
KEGG pathway bchs00910
Organism: Brevibacillus choshinensis (Prokaryotes > Bacteria > Bacilli > Brevibacillus)
The steps and any description are KEGG's general ones. This genome's genes are matched to them by orthology.
Only part of this genome's gene assignments is listed here.
Class: Metabolism > Energy metabolism

Reactions
Nitrite => Ammonia. Ammonia + 2 H2O + 6 Oxidized ferredoxin <=> Nitrite + 6 Reduced ferredoxin + 6 H+ (R00790, EC 1.7.7.1). Catalysed by ferredoxin-nitrite reductase: JNE38_22315.
Carbamoyl phosphate => Carbamate. ATP + Carbamate <=> ADP + Carbamoyl phosphate (R01395, EC 2.7.2.2). Catalysed by carbamate kinase: arcC (JNE38_23385).
Ammonia => L-Glutamine. ATP + L-Glutamate + Ammonia <=> ADP + Orthophosphate + L-Glutamine (R00253, EC 6.3.1.2). Catalysed by glutamine synthetase: glnA (JNE38_17345), glnA (JNE38_26740).
L-Glutamate <=> Ammonia. L-Glutamate + NAD+ + H2O <=> 2-Oxoglutarate + Ammonia + NADH + H+ (R00243, EC 1.4.1.2). Catalysed by glutamate dehydrogenase: JNE38_12590, JNE38_23660.
L-Glutamate <=> Ammonia. L-Glutamate + NADP+ + H2O <=> 2-Oxoglutarate + Ammonia + NADPH + H+ (R00248, EC 1.4.1.13, 1.4.1.4). Catalysed by glutamate dehydrogenase (NADP+): gdhA (JNE38_30160); glutamate synthase (NADPH) large chain: gltB (JNE38_14295).
L-Glutamine => L-Glutamate. 2 L-Glutamate + NADP+ <=> L-Glutamine + 2-Oxoglutarate + NADPH + H+ (R00114, EC 1.4.1.13). Catalysed by glutamate synthase (NADPH) large chain: gltB.
CO2 => HCO3-. HCO3- + H+ <=> CO2 + H2O (R10092, EC 4.2.1.1). Catalysed by carbonic anhydrase: JNE38_12185; carbonic anhydrase: JNE38_11445.
2-Nitropropane => Nitrite. Ethylnitronate + Oxygen + Reduced FMN <=> Acetaldehyde + Nitrite + FMN + H2O (R00025, EC 1.13.12.16). Catalysed by nitronate monooxygenase: JNE38_14140, JNE38_23175.
Nitrile => Ammonia. Nitrile + 2 H2O <=> Carboxylate + Ammonia (R00540, EC 3.5.5.1). Catalysed by nitrilase: JNE38_14920.
